Clusters of the STRING functional association network
Organism: Bifidobacterium thermophilum

Mixed, incl. Iron-sulfur cluster assembly, and Pyrimidine nucleoside triphosphate biosynthetic process: BTHE_0084, BTHE_0089, BTHE_1041, BTHE_1042, BTHE_1043, BTHE_1044, BTHE_1045, BTHE_1047, pyrG, BTHE_1255, BTHE_1575, BTHE_1576, dcd, BTHE_1578, BTHE_1579, BTHE_1580, BTHE_1581, BTHE_1931
SUF system FeS cluster assembly, SufBD, and MIP18 family-like: BTHE_1041, BTHE_1043, BTHE_1044, BTHE_1045, BTHE_1047
Mixed, incl. Large ribosomal subunit, and Initiation factor: infA, rplX, rplN, rpmC, rplV, rplW
Mixed, incl. Pyrimidine nucleoside triphosphate biosynthetic process, and Pyruvate/Phosphoenolpyruvate kinase-like domain superfamily: pyrG, dcd, BTHE_1578, BTHE_1579, BTHE_1580, BTHE_1581
Mixed, incl. Sulfur amino acid metabolic process, and Amino acid transport: luxS, BTHE_0239, BTHE_0240, BTHE_0328, BTHE_0329, metN, BTHE_0332, BTHE_0333, BTHE_0334, BTHE_0414, BTHE_0513, BTHE_0582, BTHE_0605, nadE, BTHE_0607, BTHE_0608, BTHE_0609, BTHE_0610, BTHE_0611, BTHE_0845, BTHE_0902, BTHE_0903, BTHE_0904, BTHE_0905, BTHE_0906, BTHE_0907, metE, BTHE_0909, BTHE_0910, BTHE_1282, metAA
Mixed, incl. Sulfur amino acid metabolic process, and Methyltransferase complex: luxS, BTHE_0239, BTHE_0240, BTHE_0414, BTHE_0513, BTHE_0582, BTHE_0845, BTHE_0902, BTHE_0903, BTHE_0904, BTHE_0905, BTHE_0906, BTHE_0907, metE, BTHE_0909, BTHE_0910, BTHE_1282, metAA
Mixed, incl. Methionine metabolic process, and Methyltransferase complex: BTHE_0905, BTHE_0906, BTHE_0907, metE, BTHE_0909, BTHE_0910
Transsulfuration: BTHE_0239, BTHE_0240, BTHE_0414, BTHE_0582, BTHE_0845
Mixed, incl. NlpA lipoprotein, and D-methionine transport: BTHE_0329, metN, BTHE_0332, BTHE_0333, BTHE_0334, BTHE_0605, nadE, BTHE_0607, BTHE_0608, BTHE_0609, BTHE_0610, BTHE_0611
NlpA lipoprotein, and D-methionine transport: BTHE_0329, metN, BTHE_0332, BTHE_0608, BTHE_0609, BTHE_0610
Mixed, incl. Aminopeptidase, and Toxin-antitoxin complex: BTHE_0878, BTHE_0879, BTHE_0880, BTHE_1372, BTHE_1629, tadA, BTHE_1780, BTHE_1781, BTHE_1782, rsmI, BTHE_1792, BTHE_1986
Mixed, incl. Cytidine deaminase-like, and Mannosyltransferase activity: BTHE_1372, BTHE_1629, tadA, rsmI, BTHE_1792
Mixed, incl. Ribonucleoside-diphosphate reductase activity, and Negative regulation of RNA biosynthetic process: dinB, nrdR, BTHE_0751, lexA, NrdF, BTHE_1272, nrdI, BTHE_1274
Mixed, incl. Transmembrane, and UspA: BTHE_0005, BTHE_0085, BTHE_0087, BTHE_0094, BTHE_0123, BTHE_0134, BTHE_0144, BTHE_0147, BTHE_0199, BTHE_0200, BTHE_0201, BTHE_0365, BTHE_0366, BTHE_0368, BTHE_0369, BTHE_0381, BTHE_0382, BTHE_0383, BTHE_0392, BTHE_0416, BTHE_0493, BTHE_0494, BTHE_0517, BTHE_0540, BTHE_0620, BTHE_0730, BTHE_0765, BTHE_0810, BTHE_0822, BTHE_0852, BTHE_0885, BTHE_0886, BTHE_0888, BTHE_0890, BTHE_1002, BTHE_1122, BTHE_1154, BTHE_1156, BTHE_1254, BTHE_1263, BTHE_1354, BTHE_1405, BTHE_1488, BTHE_1553, crgA, BTHE_1561, BTHE_1562, BTHE_1610, BTHE_1611, BTHE_1612, BTHE_1618, BTHE_1697, BTHE_1699, BTHE_1700, BTHE_1701, BTHE_1728, BTHE_1770, BTHE_1934
Mixed, incl. Transmembrane, and PD-(D/E)XK nuclease superfamily: BTHE_0005, BTHE_0085, BTHE_0087, BTHE_0094, BTHE_0134, BTHE_0144, BTHE_0147, BTHE_0199, BTHE_0200, BTHE_0201, BTHE_0365, BTHE_0381, BTHE_0382, BTHE_0383, BTHE_0392, BTHE_0416, BTHE_0493, BTHE_0494, BTHE_0517, BTHE_0540, BTHE_0620, BTHE_0730, BTHE_0765, BTHE_0810, BTHE_0822, BTHE_0885, BTHE_0886, BTHE_0888, BTHE_0890, BTHE_1002, BTHE_1122, BTHE_1154, BTHE_1156, BTHE_1254, BTHE_1263, BTHE_1354, BTHE_1488, BTHE_1553, crgA, BTHE_1561, BTHE_1562, BTHE_1610, BTHE_1611, BTHE_1612, BTHE_1618, BTHE_1697, BTHE_1699, BTHE_1700, BTHE_1701, BTHE_1728, BTHE_1770
Mixed, incl. Transmembrane, and PD-(D/E)XK nuclease superfamily: BTHE_0085, BTHE_0087, BTHE_0094, BTHE_0134, BTHE_0144, BTHE_0147, BTHE_0365, BTHE_0381, BTHE_0382, BTHE_0383, BTHE_0392, BTHE_0416, BTHE_0493, BTHE_0494, BTHE_0517, BTHE_0540, BTHE_0620, BTHE_0730, BTHE_0765, BTHE_0810, BTHE_0822, BTHE_0885, BTHE_0886, BTHE_0888, BTHE_0890, BTHE_1002, BTHE_1122, BTHE_1154, BTHE_1156, BTHE_1354, BTHE_1488, BTHE_1553, BTHE_1610, BTHE_1611, BTHE_1612, BTHE_1618, BTHE_1697, BTHE_1699, BTHE_1700, BTHE_1701, BTHE_1728, BTHE_1770
Mostly uncharacterized, incl. Response to host, and PD-(D/E)XK nuclease superfamily: BTHE_0085, BTHE_0087, BTHE_0094, BTHE_0134, BTHE_0144, BTHE_0147, BTHE_0365, BTHE_0381, BTHE_0382, BTHE_0383, BTHE_0416, BTHE_0517, BTHE_0540, BTHE_0620, BTHE_0730, BTHE_0765, BTHE_0810, BTHE_0822, BTHE_0885, BTHE_0886, BTHE_0888, BTHE_0890, BTHE_1002, BTHE_1122, BTHE_1154, BTHE_1156, BTHE_1354, BTHE_1488, BTHE_1553, BTHE_1618, BTHE_1697, BTHE_1699, BTHE_1700, BTHE_1701, BTHE_1728, BTHE_1770
Mostly uncharacterized, incl. PD-(D/E)XK nuclease superfamily, and Tetratricopeptide-like helical domain superfamily: BTHE_0094, BTHE_0134, BTHE_0144, BTHE_0147, BTHE_0365, BTHE_0381, BTHE_0382, BTHE_0383, BTHE_0416, BTHE_0517, BTHE_0765, BTHE_0810, BTHE_0885, BTHE_0886, BTHE_0888, BTHE_0890, BTHE_1002, BTHE_1122, BTHE_1154, BTHE_1156, BTHE_1354, BTHE_1488, BTHE_1697, BTHE_1699, BTHE_1700, BTHE_1701, BTHE_1728, BTHE_1770
Mostly uncharacterized, incl. PD-(D/E)XK nuclease superfamily, and Cellular polysaccharide biosynthetic process: BTHE_0094, BTHE_0134, BTHE_0144, BTHE_0147, BTHE_0365, BTHE_0416, BTHE_0517, BTHE_0765, BTHE_0810, BTHE_0885, BTHE_0886, BTHE_0888, BTHE_0890, BTHE_1002, BTHE_1122, BTHE_1154, BTHE_1156, BTHE_1354, BTHE_1488, BTHE_1728, BTHE_1770
Mixed, incl. PD-(D/E)XK nuclease superfamily, and Protein of unknown function DUF6020: BTHE_0094, BTHE_0885, BTHE_0886, BTHE_0888, BTHE_0890, BTHE_1002, BTHE_1122, BTHE_1154, BTHE_1156, BTHE_1354, BTHE_1728, BTHE_1770
Mixed, incl. Protein of unknown function DUF6020, and Protein O-linked glycosylation: BTHE_0094, BTHE_1002, BTHE_1122, BTHE_1154, BTHE_1156, BTHE_1728
Mixed, incl. Lysyltransferase activity, and LytR/CpsA/Psr regulator, C-terminal domain: BTHE_0134, BTHE_0144, BTHE_0147, BTHE_0365, BTHE_0416, BTHE_0765, BTHE_0810
Mixed, incl. Cell division site, and Photosynthesis: BTHE_0085, BTHE_0087, BTHE_0540, BTHE_0620, BTHE_0730, BTHE_0822, BTHE_1553, BTHE_1618
Structural constituent of ribosome: rpmE, rplQ, rpsM, rpmJ, rplR, rplF, rplE, rplM, rpmG, rplT, rpmI, rplY, rpsF, rpsR, rplI, rpmB, rplS, rplU, rpmA
Mixed, incl. Lysyltransferase activity, and FMN binding: BTHE_0005, BTHE_0200, BTHE_0201, BTHE_1254, BTHE_1263
Structural constituent of ribosome: rpmE, rplQ, rpsM, rpmJ, rplR, rplF, rplE, rplM, rplT, rpmI, rpsF, rplS, rplU, rpmA
Mixed, incl. UspA, and CHAP domain: BTHE_0123, BTHE_0366, BTHE_0368, BTHE_0369, BTHE_0852, BTHE_1405, BTHE_1934
LytR_cpsA_psr family, and CHAP domain: BTHE_0280, BTHE_0282, ftsE, BTHE_1158, BTHE_1159
Translation protein SH3-like domain superfamily, and Structural constituent of ribosome: rplR, rplM, rplS, rplU, rpmA
Mixed, incl. Phosphoglycerate mutase family, and Major facilitator superfamily: BTHE_1347, BTHE_1348, BTHE_1349, BTHE_1350, BTHE_1351
Mixed, incl. Phosphotransferase enzyme family, and UvrD-like DNA helicase, C-terminal: BTHE_0817, BTHE_0818, BTHE_0819, BTHE_0820, BTHE_1982
Mixed, incl. Rhomboid family, and Metalloprotease: BTHE_0347, ftsH, BTHE_0350, BTHE_0351, BTHE_0353, BTHE_0354, BTHE_0355, BTHE_0356, BTHE_0562, BTHE_0827, BTHE_1216, BTHE_1217, BTHE_1557
Mixed, incl. Carboxypeptidase, and Purine salvage: BTHE_0347, BTHE_0350, BTHE_0351, BTHE_0353, BTHE_0354, BTHE_0355, BTHE_0356
Mixed, incl. DNA N-glycosylase activity, and Von Willebrand factor (vWF) type A domain: BTHE_0133, ung, BTHE_0136, BTHE_0137, BTHE_0139, BTHE_0140, BTHE_0142, BTHE_0143, BTHE_0148, BTHE_0670, BTHE_0894, BTHE_0895, BTHE_0897, nth, BTHE_1922
Mixed, incl. Von Willebrand factor (vWF) type A domain, and Domain of unknown function DUF58: BTHE_0136, BTHE_0137, BTHE_0139, BTHE_0140, BTHE_0142, BTHE_1922
DNA N-glycosylase activity, and Base excision repair: ung, BTHE_0670, BTHE_0894, BTHE_0895, BTHE_0897, nth
Mixed, incl. glutaminyl-tRNA synthase (glutamine-hydrolyzing) activity, and Heme metabolic process: BTHE_1657, BTHE_1658, BTHE_1659, BTHE_1660, BTHE_1661, gatC, gatA, gatB, BTHE_1666, BTHE_1667, BTHE_1669
glutaminyl-tRNA synthase (glutamine-hydrolyzing) activity, and Heme metabolic process: gatC, gatA, gatB, BTHE_1666, BTHE_1667, BTHE_1669
Mixed, incl. Ribonucleotide reductase-like, and Orotate phosphoribosyltransferase activity: BTHE_1657, BTHE_1658, BTHE_1659, BTHE_1660, BTHE_1661
Mixed, incl. Haloacid dehalogenase-like hydrolase, and Protein-L-isoaspartate(D-aspartate) O-methyltransferase (PCMT): BTHE_0626, BTHE_0662, BTHE_0665, BTHE_0667, BTHE_0668, BTHE_0669
